Organism: Homo sapiens
Evidence: text mining, prediction, high-throughput screens or automatic expansion of pathway diagrams; not curated as such by hand

Text-mined or predicted regulation:
1. GSK3B (Glycogen synthase kinase-3 beta) acts on [this gene product] [NetworKIN; PMID 17570479]
2. MAPK14 (Mitogen-activated protein kinase 14) acts on [this gene product] [NetworKIN; PMID 17570479]
3. RPS6KA1 (Ribosomal protein S6 kinase alpha-1) acts on [this gene product] [NetworKIN; PMID 17570479]
4. FOS (Protein c-Fos) induces transcription of [this gene product] [ExTRI, PAZAR, DoRothEA confidence D; PMID 21252908]
5. JUN (Transcription factor Jun) induces transcription of [this gene product] [ExTRI; PMID 17704768]
6. KDM2A (Lysine-specific demethylase 2A) induces transcription of [this gene product] [ExTRI; PMID 23559091]
7. MBD2 (Methyl-CpG-binding domain protein 2) induces transcription of [this gene product] [ExTRI; PMID 22825849]
8. NFKB1 complex induces transcription of [this gene product] [ExTRI; PMID 21252908]
9. NFKB1+NFKB2 complex induces transcription of [this gene product] [ExTRI; PMID 21252908]
10. NFKB1+REL complex induces transcription of [this gene product] [ExTRI; PMID 21252908]
11. NFKB1+RELA complex induces transcription of [this gene product] [ExTRI; PMID 21252908]
12. NFKB1+RELB complex induces transcription of [this gene product] [ExTRI; PMID 21252908]
13. NFKB2 complex induces transcription of [this gene product] [ExTRI; PMID 21252908]
14. NFKB2+REL complex induces transcription of [this gene product] [ExTRI; PMID 21252908]
15. NFKB2+RELA complex induces transcription of [this gene product] [ExTRI; PMID 21252908]
16. NFKB2+RELB complex induces transcription of [this gene product] [ExTRI; PMID 21252908]
17. REL complex induces transcription of [this gene product] [ExTRI; PMID 21252908]
18. RELA complex induces transcription of [this gene product] [ExTRI; PMID 21252908]
19. RELA+RELB complex induces transcription of [this gene product] [ExTRI; PMID 21252908]
20. RELB complex induces transcription of [this gene product] [ExTRI; PMID 21252908]
21. REL+RELA complex induces transcription of [this gene product] [ExTRI; PMID 21252908]
22. REL+RELB complex induces transcription of [this gene product] [ExTRI; PMID 21252908]
23. Transcription factors without a cited paper, each regulates transcription of [this gene product]: ARID3A, ATF1, ATF2, ATF7, BATF, BCL6, BHLHE22, BHLHE40, CEBPD, CREB1, CREM, CTCFL, CXXC4, DEAF1, E2F6, EBF1, ELF1, ERG, FLI1, FOXK2, FOXP2, GABPA, GATA6, GFI1B, GTF2B, HHEX, HSF1, IRF4, KDM5B, KLF5, KLF9, LEF1, MAF, MAX, MBD1, MBD3, MXI1, MYB, MYC, MYCN, NANOG, NEUROD1, NFKB1, NFYA, NFYB, NR2F1, PAX5, PKNOX1, POU4F2, POU5F1, RARA, RBPJ, RELA, RUNX1, RUNX3, RXRA, SOX13, SP1, SP4, SPI1, STAT1, TBP, TCF7L2, TERF1, TFAP2A, TFAP4, USF1, YY1, ZBTB7A, ZEB1, ZHX2, ZNF143, ZNF207, ZNF384, ZNF750 [ReMap, DoRothEA confidence D]; BCL11A, IKZF1, PBX2, POU2F2 [ARACNe-GTEx, ReMap, DoRothEA confidence C]; CEBPA, E2F1, ESR1, FOXA1, HNF4A, MITF, PRDM14, TFAP2C, VDR [PAZAR, DoRothEA confidence D]; CTCF, EGR1, ETS1, ZNF263 [PAZAR, ReMap, DoRothEA confidence B]; MAZ, RELB, TBX21, TCF12 [HOCOMOCO, ReMap, DoRothEA confidence C]; TCF3 [ARACNe-GTEx, HOCOMOCO, ReMap, DoRothEA confidence B]; ZNF740 [JASPAR, ReMap, DoRothEA confidence C]
24. Phosphorylation at Ser474 by RPS6KA1 [KEA; PMID 17570479]
25. Phosphorylation at Ser497 by GSK3B [KEA; PMID 17570479]; MAPK14 [KEA; PMID 17570479]

Target: KDM2B
Identifier: Q8NHM5
Protein name: Lysine-specific demethylase 2B